EMBL GEMs Luteibacter yeojuensis SU11: Glycolysis / Gluconeogenesis
Organism: Luteibacter yeojuensis SU11
17 reactions and 26 genes.
The model file names no subsystems; reactions are grouped by the subsystem or pathway that their identifiers have in BiGG, VMH, KEGG or MetaCyc, so a group may be only a fragment of its pathway.

1. Alcohol dehydrogenase (ethanol, NADP), EC 1.1.1.1, 1.1.1.184, 1.1.1.2
   Ethanol + NADP+ <-> Acetaldehyde + H+ + NADPH  (cytosol)
   Genes: WP_045828249.1 or WP_045830472.1

2. Enolase, EC 4.2.1.11
   D-Glycerate 2-phosphate <-> H2O + Phosphoenolpyruvate  (cytosol)
   Genes: WP_045827879.1

3. Pyruvate kinase, EC 2.7.1.40
   ADP + H+ + Phosphoenolpyruvate -> ATP + Pyruvate  (cytosol)
   Genes: WP_045827800.1 or WP_045827999.1

4. Pyruvate dehydrogenase, EC 2.3.1.12
   CoA + NAD+ + Pyruvate -> Acetyl-CoA + CO2 + NADH  (cytosol)
   Genes: (WP_045828984.1 and WP_045830526.1 and WP_045830527.1) or (WP_045828984.1 and WP_045830527.1 and WP_045831459.1)

5. Phosphoenolpyruvate synthase, EC 2.7.9.2
   ATP + H2O + Pyruvate -> AMP + 2 H+ + Phosphoenolpyruvate + Phosphate  (cytosol)
   Genes: WP_045829775.1

6. Glucose 6 phosphate isomerase, EC 5.3.1.9
   Beta D glucose 6 phosphate <-> D-Fructose 6-phosphate  (cytosol)
   Genes: WP_045827884.1

7. Phosphofructokinase, EC 2.7.1.11
   ATP + D-Fructose 6-phosphate -> ADP + D-Fructose 1,6-bisphosphate + H+  (cytosol)
   Genes: WP_045830635.1

8. Fructose-bisphosphatase, EC 3.1.3.11
   D-Fructose 1,6-bisphosphate + H2O -> D-Fructose 6-phosphate + Phosphate  (cytosol)
   Genes: WP_045828853.1 or WP_045830582.1

9. Glucose-6-phosphate isomerase, EC 5.3.1.9
   D-Glucose 6-phosphate <-> D-Fructose 6-phosphate  (cytosol)
   Genes: WP_045827884.1

10. Hexokinase (D-glucose:ATP), EC 2.7.1.2
   ATP + D-Glucose -> ADP + D-Glucose 6-phosphate + H+  (cytosol)
   Genes: WP_045828345.1 or WP_052697774.1

11. PEPCK re, EC 4.1.1.32
   GTP + Oxaloacetate -> CO2 + GDP + Phosphoenolpyruvate  (cytosol)
   Genes: WP_045830060.1

12. Phosphoglycerate mutase, EC 5.4.2.12
   D-Glycerate 2-phosphate <-> 3-Phospho-D-glycerate  (cytosol)
   Genes: WP_045829134.1 or WP_052697711.1 or WP_084621376.1 or WP_084621384.1

13. Phosphoglycerate kinase, EC 2.7.2.3
   3-Phospho-D-glycerate + ATP <-> 3-Phospho-D-glyceroyl phosphate + ADP  (cytosol)
   Genes: WP_045830109.1

14. Glyceraldehyde-3-phosphate dehydrogenase, EC 1.2.1.59
   Glyceraldehyde 3-phosphate + NAD+ + Phosphate <-> 3-Phospho-D-glyceroyl phosphate + H+ + NADH  (cytosol)
   Genes: WP_045828001.1

15. Triose-phosphate isomerase, EC 5.3.1.1
   Dihydroxyacetone phosphate <-> Glyceraldehyde 3-phosphate  (cytosol)
   Genes: WP_045829741.1

16. 1,4-alpha-glucan branching enzyme (glycogen -> bglycogen), EC 2.4.1.18
   Glycogen -> Branching glycogen  (cytosol)
   Genes: WP_084621458.1

17. Glycogen debranching enzyme (bglycogen -> glycogen), EC 2.4.1.18
   Branching glycogen -> Glycogen  (cytosol)
   Genes: WP_084621442.1

Genes: WP_045828249.1, WP_045830472.1, WP_045827879.1, WP_045828853.1, WP_045830582.1, WP_045827884.1, WP_045828001.1, WP_084621458.1, WP_084621442.1, WP_045828345.1, WP_052697774.1, WP_045828984.1, WP_045830526.1, WP_045830527.1, WP_045831459.1, WP_045830060.1, WP_045830635.1, WP_045830109.1, WP_045829134.1, WP_052697711.1, WP_084621376.1, WP_084621384.1, WP_045829775.1, WP_045827800.1, WP_045827999.1, WP_045829741.1